MapMan bin: Multi-process regulation > Rop-GTPase regulatory system > RopGEF guanine nucleotide exchange factor activities > exchange factor (DHR2)
Species: Brassica oleracea
Database: MapMan bin assignment (PLAZA 5.0)
Identifier: 27.4.3.2
Parent bin: Multi-process regulation > Rop-GTPase regulatory system > RopGEF guanine nucleotide exchange factor activities

Genes assigned to this bin (1):
- BolC1t02600H
